Organism: Methanofollis liminatans DSM 4140. Proteins placed by automatic annotation (unreviewed entries).

Sub-pathway: GMP from XMP (L-Gln route)
Step 1 of 1: GMP synthase (glutamine-hydrolyzing) (EC 6.3.5.2). Genes: guaAA (Metli_1521, J1L324), Metli_1883 (J1L436)
  XMP + L-glutamine + ATP + H2O = GMP + L-glutamate + AMP + diphosphate + 2 H(+) [RHEA:11680]

Pathway: GMP biosynthesis (purine metabolism) in Methanofollis liminatans DSM 4140.
